A KEGG organism pathway
Organism: Halobaculum magnesiiphilum (Prokaryotes > Archaea > Methanobacteriota > Halobaculum)
Projected from a reference pathway through KEGG orthologs, so not all of it need apply to this organism.

Genes:
* K6T50_13680: translation initiation factor IF-2 subunit alpha [K03237]
* K6T50_02065: translation initiation factor IF-2 subunit beta [K03238]
* K6T50_06970: translation initiation factor IF-2 subunit beta [K03238]
* K6T50_09330: translation initiation factor IF-2 subunit gamma [K03242]
* K6T50_01935: translation initiation factor eIF-2B [K03680]
* K6T50_03735: tRNA-Met [K14230]
* K6T50_06400: tRNA-Met [K14230]
* K6T50_10410: tRNA-Met [K14230]
* K6T50_13075: tRNA-Ile [K14230]
* dnaK (K6T50_04585): molecular chaperone DnaK [K04043]
* K6T50_08480: TCP-1/cpn60 chaperonin family protein [K04077; EC 5.6.1.7]
* K6T50_12040: TCP-1/cpn60 chaperonin family protein [K04077; EC 5.6.1.7]
* K6T50_14055: thermosome subunit [K04077; EC 5.6.1.7]

The pathway described above: Integrated stress response (ISR) signaling pathway - Halobaculum magnesiiphilum
KEGG pathway hmp04156
Class: Cellular Processes > Cell growth and death
